Formaldehyde degradation in Methylomonas denitrificans

Class: One-carbon metabolism. Proteins placed by automatic annotation (unreviewed entries).

Sub-pathway: formate from formaldehyde (H(4)MPT route)
Step 3 of 5: methenyltetrahydromethanopterin cyclohydrolase (EC 3.5.4.27). Genes: mch (JT25_019335, A0A126T949)
  5,10-methenyl-5,6,7,8-tetrahydromethanopterin + H2O = N(5)-formyl-5,6,7,8-tetrahydromethanopterin + H(+) [RHEA:19053]
Step 4 of 5: formylmethanofuran--tetrahydromethanopterin N-formyltransferase (EC 2.3.1.101). Genes: ffsA (JT25_013495, A0A126T5W8)
  N-formylmethanofuran + 5,6,7,8-tetrahydromethanopterin + H(+) = N(5)-formyl-5,6,7,8-tetrahydromethanopterin + methanofuran [RHEA:18061]
